Nitrate reduction (assimilation) in Rhodonellum psychrophilum GCM71 = DSM 17998

Class: Nitrogen metabolism. Proteins placed by automatic annotation (unreviewed entries).

Other members. Genes: P872_14010 (U5BUC2)
